Regulon: Araip.ZUP60 targets
Species: Arachis ipaensis
Database: PlantRegMap
Method: promoter motif matches that lie in conserved elements or pass the FunTFBS conservation filter

Targets with a functional binding site (FunTFBS) (16):
Araip.1WD2C, Araip.AFD6R, Araip.W1B6L, Araip.VZP0Q, Araip.ZL1WA, Araip.W3GSP, Araip.112MW, Araip.VZ9V6, Araip.026EM, Araip.71FLX, Araip.Y2BA4, Araip.D9NIG, Araip.ZCD5F, Araip.S0CWL, Araip.627JR, Araip.93AYN

Targets with a motif in a conserved element (198):
Araip.04TGY, Araip.0914S, Araip.09VVL, Araip.0A91K, Araip.0B439, Araip.0D160, Araip.0V849, Araip.10R90, Araip.136M0, Araip.1G88E, Araip.1J5J5, Araip.1L3FD, Araip.1N7IP, Araip.22WUB, Araip.26WAH, Araip.273BW, Araip.29WB6, Araip.2IF8M, Araip.2JP78, Araip.2M651, Araip.34E5E, Araip.36N3W, Araip.3FK8B, Araip.3H4X4, Araip.3H65R,
Araip.3HF0J, Araip.439Z1, Araip.43EJB, Araip.45JH8, Araip.4F8K4, Araip.4U5VW, Araip.5T3DK, Araip.5V7IE, Araip.61N8I, Araip.65HZ4, Araip.66P9D, Araip.69U4D, Araip.6ZJ3N, Araip.72682, Araip.728KK, Araip.73E1G, Araip.75ZKC, Araip.7G62B, Araip.7K9N2, Araip.7MI21, Araip.7P728, Araip.7QP65, Araip.7Z0C2, Araip.80WIT, Araip.85TVG,
Araip.967BH, Araip.99FE2, Araip.99TS6, Araip.9G7FJ, Araip.9GG4H, Araip.9GM87, Araip.9Y5MC, Araip.A4D56, Araip.A4R6H, Araip.A6RVL, Araip.A7CA7, Araip.AC5UQ, Araip.AEK6A, Araip.AI3RV, Araip.B06YF, Araip.B0BC2, Araip.B4NZS, Araip.B56X4, Araip.BDR3P, Araip.BUM43, Araip.CFA9Z, Araip.CLK0K, Araip.CY9QC, Araip.D70R3, Araip.DTM34,
Araip.E15FG, Araip.EJD1Z, Araip.EW3AB, Araip.F26WX, Araip.F2VI6, Araip.F5AGL, Araip.F6KVE, Araip.F8I62, Araip.F98WF, Araip.FDF5H, Araip.G6RTW, Araip.G958R, Araip.G9SCQ, Araip.GEY51, Araip.GK5JR, Araip.GN34D, Araip.GY473, Araip.H1403, Araip.H1ZVY, Araip.HD6QL, Araip.HK5CX, Araip.I0FGY, Araip.I1C22, Araip.I58MT, Araip.I8RX3,
Araip.IFJ1K, Araip.IIQ50, Araip.IJ6AF, Araip.IZN1K, Araip.J1EWX, Araip.JKV7Y, Araip.JQX8H, Araip.JRZ09, Araip.K23QX, Araip.K28CA, Araip.K6XKE, Araip.KD3P3, Araip.KEX5D, Araip.KI88P, Araip.KW1YW, Araip.L10IQ, Araip.L9ZIB, Araip.LUP74, Araip.LWT8I, Araip.M1IPR, Araip.M7E1H, Araip.MC3E6, Araip.MDT5U, Araip.MI1DI, Araip.MPN3U,
Araip.N0TEM, Araip.N1XQS, Araip.N548I, Araip.NDF0U, Araip.NI3S3, Araip.NR67D, Araip.NW3CH, Araip.NYM6Q, Araip.P1A7T, Araip.P7YCF, Araip.P8RKN, Araip.P9YTU, Araip.PB2Q2, Araip.PP3A4, Araip.Q0ZDP, Araip.Q2M7H, Araip.Q75U4, Araip.QA54P, Araip.QC63Q, Araip.QC86V, Araip.QK1BG, Araip.R4Z67, Araip.R5EGC, Araip.R5EWB, Araip.R5TJG,
Araip.RCN03, Araip.RPI6Q, Araip.RY68C, Araip.S7U5R, Araip.SQ4H7, Araip.SSG82, Araip.SW8T1, Araip.T68Y6, Araip.T8XU8, Araip.TWL2H, Araip.U7ABL, Araip.U8SW2, Araip.U907A, Araip.UA0W9, Araip.UI0MX, Araip.UL9LC, Araip.UR5GQ, Araip.UW3VD, Araip.V4QCW, Araip.V4XPI, Araip.V7KJE, Araip.VDT54, Araip.VHE1B, Araip.VZ9BG, Araip.W0D2N,
Araip.W4DNX, Araip.WN9LS, Araip.WP0UJ, Araip.WYY1R, Araip.X0IGK, Araip.X5NU2, Araip.X5WHZ, Araip.X68T0, Araip.XJ3PC, Araip.XZ98F, Araip.Y32G0, Araip.Y7AFG, Araip.Y8JCL, Araip.YBU40, Araip.YL288, Araip.YMP06, Araip.YP1ST, Araip.Z8K55, Araip.ZAP29, Araip.ZRW4P, Araip.ZT19F, Araip.ZU18G, Araip.ZYZ4W
